# Mannose type O-glycan biosynthesis - Paenarthrobacter sp. GOM3
KEGG pathway pago00515
Organism: Paenarthrobacter sp. GOM3 (Prokaryotes > Bacteria > Actinomycetota > Paenarthrobacter)
The steps and any description are KEGG's general ones. This genome's genes are matched to them by orthology.
Class: Metabolism > Glycan biosynthesis and metabolism

[Reactions]
Dolichyl phosphate D-mannose + [Protein]-L-serine => (Man)1 (Ser/Thr)1. Dolichyl phosphate D-mannose + [Protein]-L-serine <=> Dolichyl phosphate + G13027 (R07620, EC 2.4.1.109). Catalysed by dolichyl-phosphate-mannose-protein mannosyltransferase: IRJ34_06415.
